A KEGG organism pathway
Organism: Paraburkholderia acidisoli (Prokaryotes > Bacteria > Betaproteobacteria > Paraburkholderia)
Projected from a reference pathway through KEGG orthologs, so not all of it need apply to this organism.

## Reaction sequence 1 (genes listed for only part of it)
1. L-Aspartate => 4-Phospho-L-aspartate. ATP + L-Aspartate <=> ADP + 4-Phospho-L-aspartate (R00480, EC 2.7.2.4). Catalysed by aspartate kinase: FAZ98_05905.
2. 4-Phospho-L-aspartate => L-Aspartate 4-semialdehyde. L-Aspartate 4-semialdehyde + Orthophosphate + NADP+ <=> 4-Phospho-L-aspartate + NADPH + H+ (R02291, EC 1.2.1.11). Catalysed by aspartate-semialdehyde dehydrogenase: asd (FAZ98_18070).
3. L-Aspartate 4-semialdehyde <=> L-Homoserine. L-Homoserine + NAD+ <=> L-Aspartate 4-semialdehyde + NADH + H+ (R01773, EC 1.1.1.3). Catalysed by homoserine dehydrogenase: FAZ98_07525. Alternatively: L-Homoserine + NADP+ <=> L-Aspartate 4-semialdehyde + NADPH + H+ (R01775, EC 1.1.1.3). Catalysed by homoserine dehydrogenase: FAZ98_07525.
4. L-Homoserine <=> O-Succinyl-L-homoserine. Succinyl-CoA + L-Homoserine <=> CoA + O-Succinyl-L-homoserine (R01777, EC 2.3.1.46). Catalysed by homoserine O-acetyltransferase/O-succinyltransferase: FAZ98_00245.
5. O-Succinyl-L-homoserine => L-Cystathionine. Reaction R03260. No gene is listed for this step.
6. From the product of step 3: L-Homoserine => O-Phospho-L-homoserine. Reaction R01771. No gene is listed for this step.
7. O-Phospho-L-homoserine => L-Cystathionine. Reaction R13363. No gene is listed for this step.
8. L-Cystathionine => L-Homocysteine. L-Cystathionine + H2O <=> L-Homocysteine + Ammonia + Pyruvate (R01286, EC 4.4.1.13). Catalysed by cysteine-S-conjugate beta-lyase: FAZ98_07250.
9. L-Homocysteine => L-Methionine. 5-Methyltetrahydrofolate + L-Homocysteine <=> Tetrahydrofolate + L-Methionine (R00946, EC 2.1.1.13). Catalysed by 5-methyltetrahydrofolate--homocysteine methyltransferase: metH (FAZ98_00940), FAZ98_00945. Alternatively: 5-Methyltetrahydropteroyltri-L-glutamate + L-Homocysteine <=> Tetrahydropteroyltri-L-glutamate + L-Methionine (R04405, EC 2.1.1.14). Catalysed by 5-methyltetrahydropteroyltriglutamate--homocysteine methyltransferase: metE (FAZ98_21225), FAZ98_21235, FAZ98_22565.

## Reaction sequence 2 (genes listed for only part of it)
1. L-Methionine => S-Adenosyl-L-methionine. Orthophosphate + Diphosphate + S-Adenosyl-L-methionine <=> ATP + L-Methionine + H2O (R00177, EC 2.5.1.6). Catalysed by S-adenosylmethionine synthetase: FAZ98_00330.
2. S-Adenosyl-L-methionine => S-Adenosyl-L-homocysteine. S-Adenosyl-L-methionine + DNA cytosine <=> S-Adenosyl-L-homocysteine + 5-Methylcytosine in DNA (R04858, EC 2.1.1.37). Catalysed by DNA (cytosine-5)-methyltransferase 1: dcm (FAZ98_03805), dcm (FAZ98_11950).
3. S-Adenosyl-L-homocysteine => L-Homocysteine. S-Adenosyl-L-homocysteine + H2O <=> Adenosine + L-Homocysteine (R00192, EC 3.13.2.1). Catalysed by adenosylhomocysteinase: FAZ98_13380.
4. L-Serine + L-Homocysteine => L-Cystathionine. Reaction R01290. No gene is listed for this step.

## Further reactions
S-Adenosylmethioninamine => 5'-Methylthioadenosine. S-Adenosylmethioninamine + Putrescine <=> 5'-Methylthioadenosine + Spermidine (R01920, EC 2.5.1.16). Catalysed by spermidine synthase: speE (FAZ98_01800).
5'-Methylthioadenosine => 5-Methylthio-D-ribose. 5'-Methylthioadenosine + H2O <=> Adenine + 5-Methylthio-D-ribose (R01401, EC 3.2.2.9). Catalysed by adenosylhomocysteine nucleosidase: FAZ98_04940.
5'-Methylthioadenosine => S-Methyl-5-thio-D-ribose 1-phosphate. 5'-Methylthioadenosine + Orthophosphate <=> Adenine + S-Methyl-5-thio-D-ribose 1-phosphate (R01402, EC 2.4.2.28). Catalysed by purine-nucleoside/S-methyl-5'-thioadenosine phosphorylase / adenosine deaminase: pgeF (FAZ98_07295).
4-Methylthio-2-oxobutanoic acid => L-Methionine. 4-Methylthio-2-oxobutanoic acid + L-Glutamate <=> L-Methionine + 2-Oxoglutarate (R07396, EC 2.6.1.57). Catalysed by aromatic-amino-acid transaminase: FAZ98_06340, FAZ98_08895.
S-Adenosyl-L-homocysteine => S-Ribosyl-L-homocysteine. S-Adenosyl-L-homocysteine + H2O <=> S-Ribosyl-L-homocysteine + Adenine (R00194, EC 3.2.2.9). Catalysed by adenosylhomocysteine nucleosidase: FAZ98_04940.
L-Serine <=> O-Acetyl-L-serine. L-Serine + Acetyl-CoA <=> O-Acetyl-L-serine + CoA (R00586, EC 2.3.1.30). Catalysed by serine O-acetyltransferase: cysE (FAZ98_05860), FAZ98_11515, FAZ98_15055.
Methanethiol => L-Methionine. O-Acetyl-L-homoserine + Methanethiol <=> L-Methionine + Acetate (R00651, EC 2.5.1.49). Catalysed by O-acetylhomoserine (thiol)-lyase: FAZ98_05020, FAZ98_29845.
S-Adenosyl-L-methionine => N-Acyl-L-homoserine lactone + 5'-Methylthioadenosine. Acyl-[acyl-carrier protein] + S-Adenosyl-L-methionine <=> Acyl-carrier protein + 5'-Methylthioadenosine + N-Acyl-L-homoserine lactone (R08940, EC 2.3.1.184). Catalysed by acyl homoserine lactone synthase: FAZ98_15030.
L-Homoserine => O-Acetyl-L-homoserine. Acetyl-CoA + L-Homoserine <=> CoA + O-Acetyl-L-homoserine (R01776, EC 2.3.1.31). Catalysed by homoserine O-acetyltransferase/O-succinyltransferase: FAZ98_00245.
O-Acetyl-L-homoserine => L-Homocysteine. O-Acetyl-L-homoserine + Hydrogen sulfide <=> L-Homocysteine + Acetate (R01287, EC 2.5.1.49). Catalysed by O-acetylhomoserine (thiol)-lyase: FAZ98_05020, FAZ98_29845.
O-Acetyl-L-homoserine => L-Homocysteine. O-Acetyl-L-homoserine + Thiosulfate + Thioredoxin + H+ <=> L-Homocysteine + Sulfite + Thioredoxin disulfide + Acetate (R02026). Catalysed by O-acetylhomoserine (thiol)-lyase: FAZ98_05020, FAZ98_29845.
2-Oxobutanoate <=> (S)-2-Aminobutanoate. (S)-2-Aminobutanoate + 2-Oxoglutarate <=> 2-Oxobutanoate + L-Glutamate (R10991, EC 2.6.1.42). Catalysed by branched-chain amino acid aminotransferase: FAZ98_11255.
(S)-2-Aminobutanoate => gamma-L-Glutamyl-L-2-aminobutyrate. ATP + L-Glutamate + (S)-2-Aminobutanoate <=> ADP + Orthophosphate + gamma-L-Glutamyl-L-2-aminobutyrate (R10993, EC 6.3.2.2). Catalysed by glutamate---cysteine ligase: gshA (FAZ98_01150), FAZ98_14230.
L-Cysteine <=> Pyruvate. L-Cysteine + H2O <=> Hydrogen sulfide + Pyruvate + Ammonia (R00782, EC 4.4.1.13). Catalysed by cysteine-S-conjugate beta-lyase: FAZ98_07250.
3-Sulfino-L-alanine <=> L-Alanine + Sulfur dioxide (R00863, EC 4.1.1.12). Catalysed by aspartate 4-decarboxylase: FAZ98_02735.
3-Sulfino-L-alanine => 3-Sulfinylpyruvate. 3-Sulfino-L-alanine + 2-Oxoglutarate <=> 3-Sulfinylpyruvate + L-Glutamate (R02619, EC 2.6.1.1). Catalysed by aspartate aminotransferase: FAZ98_29570.
Mercaptopyruvate => 3-Mercaptolactate. 3-Mercaptolactate + NAD+ <=> Mercaptopyruvate + NADH + H+ (R03104, EC 1.1.1.27). Catalysed by L-lactate dehydrogenase: FAZ98_21105.
Mercaptopyruvate => Pyruvate. Mercaptopyruvate + Thioredoxin <=> Hydrogen sulfide + Pyruvate + Thioredoxin disulfide (R03105, EC 2.8.1.2). Catalysed by thiosulfate/3-mercaptopyruvate sulfurtransferase: FAZ98_16285, FAZ98_17830.
L-Cysteine <=> Mercaptopyruvate. L-Cysteine + 2-Oxoglutarate <=> Mercaptopyruvate + Glutamate (R00896, EC 2.6.1.1). Catalysed by aspartate aminotransferase: FAZ98_29570.
L-Cysteate <=> 3-Sulfopyruvate. L-Cysteate + 2-Oxoglutarate <=> 3-Sulfopyruvate + L-Glutamate (R02433, EC 2.6.1.1). Catalysed by aspartate aminotransferase: FAZ98_29570.
L-Cysteate => HSO3- + Pyruvate. L-Cysteate + H2O <=> Pyruvate + HSO3- + Ammonia (R07634, EC 4.4.1.25). Catalysed by L-cysteate sulfo-lyase: FAZ98_29685.
L-Cysteine <=> D-Cysteine (R00903, EC 5.1.1.10). Catalysed by amino-acid racemase: FAZ98_05445.
L-Cystine => Thiocysteine. L-Cystine + H2O <=> Pyruvate + Ammonia + Thiocysteine (R02408, EC 4.4.1.13). Catalysed by cysteine-S-conjugate beta-lyase: FAZ98_07250.
L-Serine => Dehydroalanine. L-Serine <=> Dehydroalanine + H2O (R00590, EC 4.3.1.17). Catalysed by L-serine dehydratase: FAZ98_13885.
O-Phospho-L-serine <=> 3-Phosphonooxypyruvate. O-Phospho-L-serine + 2-Oxoglutarate <=> 3-Phosphonooxypyruvate + L-Glutamate (R04173, EC 2.6.1.52). Catalysed by phosphoserine aminotransferase: serC (FAZ98_09825).
3-Phosphonooxypyruvate <=> 3-Phospho-D-glycerate. 3-Phospho-D-glycerate + NAD+ <=> 3-Phosphonooxypyruvate + NADH + H+ (R01513, EC 1.1.1.95). Catalysed by D-3-phosphoglycerate dehydrogenase / 2-oxoglutarate reductase: FAZ98_00075, FAZ98_27065, FAZ98_30740.
O-Acetyl-L-serine => S-Sulfo-L-cysteine. O-Acetyl-L-serine + Thiosulfate <=> S-Sulfo-L-cysteine + Acetate (R03132, EC 2.5.1.144). Catalysed by S-sulfo-L-cysteine synthase (O-acetyl-L-serine-dependent): cysM (FAZ98_09755).
L-Methionine S-oxide => L-Methionine. L-Methionine + Thioredoxin disulfide + H2O <=> L-Methionine S-oxide + Thioredoxin (R02025, EC 1.8.4.14). Catalysed by L-methionine (R)-S-oxide reductase: FAZ98_32075.
(S)-3-Sulfolactate <=> 3-Sulfopyruvate. (S)-3-Sulfolactate + NAD+ <=> 3-Sulfopyruvate + NADH + H+ (R05693, EC 1.1.1.310). Catalysed by (S)-sulfolactate dehydrogenase: FAZ98_25215.
(2R)-3-Sulfolactate <=> 3-Sulfopyruvate. (2R)-3-Sulfolactate + NAD+ <=> 3-Sulfopyruvate + NADH + H+ (R07136, EC 1.1.1.37). Catalysed by malate dehydrogenase: FAZ98_18175.
(2R)-3-Sulfolactate <=> 3-Sulfopyruvate. (2R)-3-Sulfolactate + NADP+ <=> 3-Sulfopyruvate + NADPH + H+ (R07137, EC 1.1.1.338). Catalysed by (2R)-3-sulfolactate dehydrogenase (NADP+): FAZ98_25220.
(2R)-3-Sulfolactate => HSO3- + Pyruvate. (2R)-3-Sulfolactate <=> Pyruvate + HSO3- (R07633, EC 4.4.1.24). Catalysed by (2R)-sulfolactate sulfo-lyase subunit alpha: FAZ98_25200, FAZ98_25235; (2R)-sulfolactate sulfo-lyase subunit beta: FAZ98_25205.
D-Cysteate + H2O <=> Pyruvate + HSO3- + Ammonia (R13759). Catalysed by L-cysteate sulfo-lyase: FAZ98_29685.

The pathway described above: Cysteine and methionine metabolism - Paraburkholderia acidisoli
KEGG pathway pacs00270
Class: Metabolism > Amino acid metabolism
